L-lysine biosynthesis via DAP pathway in Enemella dayhoffiae

Class: Amino-acid biosynthesis. Proteins placed by automatic annotation (unreviewed entries).

Sub-pathway: (S)-tetrahydrodipicolinate from L-aspartate
Step 1 of 4: aspartate kinase (EC 2.7.2.4). Genes: CGZ93_00050 (A0A255HCL4)
  L-aspartate + ATP = 4-phospho-L-aspartate + ADP [RHEA:23776]
Step 2 of 4: aspartate-semialdehyde dehydrogenase (EC 1.2.1.11). Genes: asd (CGZ93_06955, A0A255H5K5)
  L-aspartate 4-semialdehyde + phosphate + NADP(+) = 4-phospho-L-aspartate + NADPH + H(+) [RHEA:24284]
Step 3 of 4: 4-hydroxy-tetrahydrodipicolinate synthase (EC 4.3.3.7). Genes: dapA (CGZ93_07900, A0A255H521)
  L-aspartate 4-semialdehyde + pyruvate = (2S,4S)-4-hydroxy-2,3,4,5-tetrahydrodipicolinate + H2O + H(+) [RHEA:34171]
Step 4 of 4: 4-hydroxy-tetrahydrodipicolinate reductase (EC 1.17.1.8). Genes: dapB (CGZ93_17205, A0A255GN97)
  (S)-2,3,4,5-tetrahydrodipicolinate + NADP(+) + H2O = (2S,4S)-4-hydroxy-2,3,4,5-tetrahydrodipicolinate + NADPH + H(+) [RHEA:35331]
  (S)-2,3,4,5-tetrahydrodipicolinate + NAD(+) + H2O = (2S,4S)-4-hydroxy-2,3,4,5-tetrahydrodipicolinate + NADH + H(+) [RHEA:35323]

Sub-pathway: LL-2,6-diaminopimelate from (S)-tetrahydrodipicolinate (succinylase route)
Step 1 of 3: 2,3,4,5-tetrahydropyridine-2,6-dicarboxylate N-succinyltransferase (EC 2.3.1.117). Genes: dapD (CGZ93_07850, A0A255H3W9)
  (S)-2,3,4,5-tetrahydrodipicolinate + succinyl-CoA + H2O = (S)-2-succinylamino-6-oxoheptanedioate + CoA [RHEA:17325]

Sub-pathway: DL-2,6-diaminopimelate from LL-2,6-diaminopimelate
Step 1 of 1: diaminopimelate epimerase (EC 5.1.1.7). Genes: dapF (CGZ93_08965, A0A255H325)
  (2S,6S)-2,6-diaminopimelate = meso-2,6-diaminopimelate [RHEA:15393]

Sub-pathway: L-lysine from DL-2,6-diaminopimelate
Step 1 of 1: diaminopimelate decarboxylase (EC 4.1.1.20). Genes: lysA (CGZ93_13275, A0A255GUM5)
  meso-2,6-diaminopimelate + H(+) = L-lysine + CO2 [RHEA:15101]
